Organism: Brenneria alni. Proteins placed by automatic annotation (unreviewed entries).

Sub-pathway: KDO(2)-lipid A from CMP-3-deoxy-D-manno-octulosonate and lipid IV(A)
Step 3 of 4: Kdo2-lipid IVA acyltransferase (EC 2.3.1.241). Genes: lpxL (BIY29_16965, A0A421DK59), lpxL (BIY29_04195, A0A421DS70)
  an alpha-Kdo-(2->4)-alpha-Kdo-(2->6)-lipid IVA + a fatty acyl-[ACP] = an alpha-Kdo-(2->4)-alpha-Kdo-(2->6)-(acyl)-lipid IVA + holo-[ACP] [RHEA:69396]
Step 4 of 4: acyl-Kdo2-lipid IVA acyltransferase (EC 2.3.1.243). Genes: lpxM (BIY29_11250, A0A421DN57)
  an alpha-Kdo-(2->4)-alpha-Kdo-(2->6)-(acyl)-lipid IVA + a fatty acyl-[ACP] = an alpha-Kdo-(2->4)-alpha-Kdo-(2->6)-lipid A + holo-[ACP] [RHEA:69400]

Not placed at a step:
Other members. Genes: acpP (BIY29_14115, A0A421DLE0), acpP (BIY29_04105, A0A421DS59)

Pathway: KDO(2)-lipid A biosynthesis (glycolipid biosynthesis) in Brenneria alni.
